Cell cycle organisation > DNA replication > elongation > DNA polymerase delta complex > component POLD3
Phyllostachys edulis, MapMan bin assignment (PLAZA 5.0)

Identifier: 13.2.3.2.3
Parent bin: Cell cycle organisation > DNA replication > elongation > DNA polymerase delta complex

Genes assigned to this bin (2):
- PH02Gene32448
- PH02Gene47669
